# Phytohormone action > auxin > biosynthesis > indole-3-acetamide (IAM) pathway > indole-3-acetamide hydrolase

Organism: Oryza sativa ssp. japonica
Source: MapMan bin assignment (PLAZA 5.0)

Genes assigned to this bin (2):
- LOC4334956 (amidase 1-like)
- LOC4334958 (amidase 1-like)

Identifier: 11.2.1.2.1
Parent bin: Phytohormone action > auxin > biosynthesis > indole-3-acetamide (IAM) pathway
